L-fucose degradation in Flavobacterium cellulosilyticum

Class: Carbohydrate degradation. Proteins placed by automatic annotation (unreviewed entries).

Sub-pathway: L-lactaldehyde and glycerone phosphate from L-fucose
Step 1 of 3: L-fucose isomerase (EC 5.3.1.25). Genes: fucI (E0F76_06630, A0A4R5CCP6)
  L-fucose = L-fuculose [RHEA:17233]
